Predicted complex C21orf91-CASP8AP2-CCDC184-FEZ2 and others
Organism: Homo sapiens
Complex Portal accession: CPX-15688

Components:
- IFNAR2 (Interferon alpha/beta receptor 2, UniProt P48551)
- CCDC184 (Coiled-coil domain-containing protein 184, UniProt Q52MB2)
- KIF6 (Kinesin-like protein KIF6, UniProt Q6ZMV9)
- HEATR5A (HEAT repeat-containing protein 5A, UniProt Q86XA9)
- RBBP8 (DNA endonuclease RBBP8, UniProt Q99708)
- C21orf91 (Protein EURL homolog, UniProt Q9NYK6)
- FEZ2 (Fasciculation and elongation protein zeta-2, UniProt Q9UHY8)
- SCOC (Short coiled-coil protein, UniProt Q9UIL1)
- CASP8AP2 (CASP8-associated protein 2, UniProt Q9UKL3)
- TBC1D30 (TBC1 domain family member 30, UniProt Q9Y2I9)
- WNT6 (Protein Wnt-6, UniProt Q9Y6F9)

hu.MAP: huMAP3_14162.1
Evidence: machine learning method evidence used in automatic assertion (ECO:0008004)